Endocytosis - Melitaea cinxia (Glanville fritillary)
KEGG pathway mcix04144
Organism: Melitaea cinxia (Glanville fritillary) (Eukaryotes > Animals > Insects > Lepidoptera)
Derived from the reference map by orthology, which does not show that the pathway is active here.
Class: Cellular Processes > Transport and catabolism

Interactions and regulation (reference wiring, genes placed by orthology):
- babo phosphorylates Smox.
- The complex of EndoA + Cbl binds Egfr.
- The complex of lqf + Eps-15 binds Egfr.
- Cbl group (Cbl, Nedd4, elgi, Smurf, Su(dx), 123670312 [TRAF6]) ubiquitinates Egfr.
- Src64B phosphorylates 123668363 [CAV3].
- Vps45 binds Rbsn-5.
- Rbsn-5 binds Past1.
- Past1 binds Rip11.
- Rip11 binds Rab11.
- Vps60 binds Vps4.
- Vps4 binds Vta1.
- 123666744 [CHMP7] binds shrb.
- shrb binds ALiX.
- Chmp1 binds the complex of Vps4 + Vta1 and Vps2/CHMP2B.
- Hrs binds Stam.
- Mvb12 binds ALiX.

Genes:
- Arf51F (123657742): ADP-ribosylation factor 6 [K07941]
- 123667680: phosphatidylinositol 4-phosphate 5-kinase type-1 gamma-like [K00889; EC 2.7.1.68]
- Pld (123670326): phospholipase D2 [K01115; EC 3.1.4.4]
- shi (123665572): dynamin isoform X1 [K01528; EC 3.6.5.5]
- Chc (123663498): clathrin heavy chain [K04646]
- AP-2alpha (123656740): AP-2 complex subunit alpha [K11824]
- AP-2mu (123656360): AP-2 complex subunit mu [K11826]
- AP-2sigma (123662382): AP-2 complex subunit sigma [K11827]
- babo (123668693): TGF-beta receptor type-1 [K04674; EC 2.7.11.30]
- Smox (123667833): mothers against decapentaplegic homolog 3 [K23605]
- Egfr (123668922): epidermal growth factor receptor [K04361; EC 2.7.10.1]
- Cbl (123667503): E3 ubiquitin-protein ligase CBL-B-B [K04707; EC 2.3.2.27]
- EndoA (123658829): endophilin-A [K11247]
- Amph (123655437): amphiphysin isoform X1 [K12562]
- lqf (123657491): epsin-1 [K12471]
- Eps-15 (123661460): epidermal growth factor receptor substrate 15-like 1 [K12472]
- Nedd4 (123661452): E3 ubiquitin-protein ligase Nedd-4 [K10591; EC 2.3.2.26]
- 123670312: TNF receptor-associated factor 4-like [K03175; EC 2.3.2.27]
- elgi (123654665): E3 ubiquitin-protein ligase NRDP1 isoform X1 [K11981; EC 2.3.2.27]
- Smurf (123656962): E3 ubiquitin-protein ligase SMURF2 [K04678; EC 2.3.2.26]
- Su(dx) (123669411): E3 ubiquitin-protein ligase Su(dx) [K05633; EC 2.3.2.26]
- 123660624: low density lipoprotein receptor adapter protein 1-like [K12474]
- Dab (123661394): uncharacterized protein LOC123661394 [K12475]
- Gprk1 (123656122): G protein-coupled receptor kinase 1 [K00910; EC 2.7.11.15]
- Gprk2 (123664931): G protein-coupled receptor kinase 2 [K08291; EC 2.7.11.16]
- krz (123657943): beta-arrestin-1 [K04439]
- 123667142: neural Wiskott-Aldrich syndrome protein-like [K23612]
- Arp2 (123667495): actin-related protein 2 [K17260]
- Arp3 (123661522): actin-related protein 3 [K18584]
- Arpc1 (123659997): actin-related protein 2/3 complex subunit 1A-B [K05757]
- Arpc2 (123660269): actin-related protein 2/3 complex subunit 2 [K05758]
- Arpc3A (123663172): actin-related protein 2/3 complex subunit 3 [K05756]
- Arpc4 (123663771): actin-related protein 2/3 complex subunit 4 [K05755]
- Arpc5 (123669153): actin-related protein 2/3 complex subunit 5-B [K05754]
- 123654192: heat shock protein 70 A1-like [K03283]
- Hsc70-4 (123655192): heat shock 70 kDa protein cognate 4 [K03283]
- 123657673: heat shock protein 68-like isoform X1 [K03283]
- 123663773: heat shock protein 70 B2-like [K03283]
- 123666064: heat shock protein 68-like [K03283]
- 123666158: heat shock protein 68-like [K03283]
- 123666491: major heat shock 70 kDa protein Ab-like [K03283]
- 123666530: heat shock protein 68-like isoform X1 [K03283]
- 123666535: heat shock protein 68-like isoform X1 [K03283]
- SWIP (123655729): WASH complex subunit 4 [K18465]
- Strump (123660023): WASH complex subunit 5 [K18464]
- 123656862: WASH complex subunit 1-like [K18461]
- CCDC53 (123655624): WASH complex subunit 3 [K18463]
- cpa (123661906): F-actin-capping protein subunit alpha [K10364]
- cpb (123660266): F-actin-capping protein subunit beta [K10365]
- Vps29 (123663775): vacuolar protein sorting-associated protein 29 [K18467]
- Vps26 (123667365): vacuolar protein sorting-associated protein 26B [K18466]
- Vps35 (123665484): vacuolar protein sorting-associated protein 35 [K18468]
- Snx3 (123658189): sorting nexin-12 [K17918]
- Usp8 (123664116): LOW QUALITY PROTEIN: ubiquitin carboxyl-terminal hydrolase 8 [K11839; EC 3.4.19.12]
- 123654961: STAM-binding protein-like [K11866; EC 3.4.19.12]
- Rab7 (123665156): ras-related protein Rab-7a [K07897; EC 3.6.5.2]
- Hrs (123656871): hepatocyte growth factor-regulated tyrosine kinase substrate [K12182]
- Stam (123668507): signal transducing adapter molecule 1 [K04705]
- TSG101 (123661369): tumor susceptibility gene 101 protein [K12183]
- Mvb12 (123666334): SWR1-complex protein 5 [K12186]
- Vps28 (123665445): vacuolar protein sorting-associated protein 28 homolog [K12184]
- Vps37B (123663416): vacuolar protein sorting-associated protein 37C [K12185]
- 123668239: vacuolar protein sorting-associated protein 37A-like [K12185]
- lsn (123662866): vacuolar-sorting protein SNF8 [K12188]
- Vps36 (123670293): vacuolar protein-sorting-associated protein 36 [K12190]
- Vps20 (123657380): charged multivesicular body protein 6-A [K12195]
- shrb (123664723): charged multivesicular body protein 4b [K12194]
- Vps24 (123665153): charged multivesicular body protein 3 [K12193]
- Vps2 (123662971): charged multivesicular body protein 2a [K12191]
- CHMP2B (123656422): charged multivesicular body protein 2b-B [K12192]
- 123666744: charged multivesicular body protein 7 [K15053]
- Vps4 (123657543): vacuolar protein sorting-associated protein 4 [K12196]
- Vta1 (123654390): vacuolar protein sorting-associated protein VTA1 homolog [K12199]
- Chmp1 (123654583): charged multivesicular body protein 1b [K12197]
- Vps60 (123655253): charged multivesicular body protein 5 [K12198]
- Ist1 (123654214): IST1 homolog [K19476]
- ALiX (123657679): programmed cell death 6-interacting protein [K12200]
- 123661562: maspardin-like [K19367]
- Snx1 (123661743): sorting nexin-2 [K17917]
- Snx6 (123668247): sorting nexin-32 [K17920]
- Src64B (123659634): tyrosine-protein kinase Src64B [K05704; EC 2.7.10.2]
- Rho1 (123661508): ras-like GTP-binding protein Rho1 isoform X1 [K04513]
- 123668363: caveolin-3-like [K12959]
- Rab5 (123669289): ras-related protein Rab-5B [K07888]
- Rbpn-5 (123656263): rab GTPase-binding effector protein 1 [K12480]
- Rbsn-5 (123653953): rabenosyn-5 [K12481]
- 123658041: LOW QUALITY PROTEIN: RUN and FYVE domain-containing protein 2-like [K12482]
- Past1 (123663843): EH domain-containing protein 1 [K12483]
- Vps45 (123663186): vacuolar protein sorting-associated protein 45 isoform X1 [K12479]
- 123655222: sorting nexin-4-like [K17919]
- Rab10 (123659764): ras-related protein Rab-10 [K07903]
- Rab8 (123662534): ras-related protein Rab-8A [K07901]
- Rab35 (123663236): ras-related protein Rab-35 [K07876]
- Rab11 (123657702): ras-related protein Rab-11A [K07904]
- Rip11 (123669259): rab11 family-interacting protein 2 [K12484]
- Khc (123653574): kinesin heavy chain [K10396; EC 5.6.1.3]
- nuf (123659761): rab11 family-interacting protein 4A [K12485]
- baz (123653792): partitioning defective 3 homolog [K04237]
- par-6 (123665513): partitioning defective 6 homolog beta [K06093]
- aPKC (123660609): LOW QUALITY PROTEIN: atypical protein kinase [K06069; EC 2.7.11.13]
